Organism: Homo sapiens

Components:
CX3CL1 (Fractalkine, UniProt P78423)
ARL17A (Putative ADP-ribosylation factor-like protein 17A, UniProt Q8IVW1)
SGMS2 (Phosphatidylcholine:ceramide cholinephosphotransferase 2, UniProt Q8NHU3)

hu.MAP: huMAP3_05650.1
Evidence: machine learning method evidence used in automatic assertion (ECO:0008004)

Complex: Predicted complex ARL17A-CX3CL1-SGMS2
Complex Portal accession: CPX-24619